Pathway: O-Antigen repeat unit biosynthesis - Corynebacterium appendicis
KEGG pathway capp00542
Organism: Corynebacterium appendicis (Prokaryotes > Bacteria > Actinomycetota > Corynebacterium)
The steps and any description are KEGG's general ones. This genome's genes are matched to them by orthology.
Class: Metabolism > Glycan biosynthesis and metabolism

Genes
  wecA (CAPP_04895): Decaprenyl-phosphate N-acetylglucosaminephosphotransferase [K02851; EC 2.7.8.33, 2.7.8.35]
